Arginine and proline metabolism in Aeromonas bestiarum
Subsystem of Aeromonas_bestiarum_S9_bc9_testmultiplegenomes (TheMEMOLab/SalmonMicrobialGenomeAtlas_SMGA), a genome-scale metabolic model of Aeromonas bestiarum. It holds 24 reactions and 36 genes.
The model file names no subsystems; reactions are grouped by the subsystem or pathway that their identifiers have in BiGG, VMH, KEGG or MetaCyc, so a group may be only a fragment of its pathway.

- H2O + L-Arginine → Ammonium + L-Citrulline in the cytosol. L Arginine iminohydrolase (EC 3.5.3.6), encoded by Aeromonas_bestiarum_S9_bc9__testmultiplegenomes.RAST.CDS.3862.
- H2O + Naccitr_L ⇌ Acetate + L-Citrulline in the cytosol. N acetyl L citrulline amidohydrolase (EC 3.5.1.16), encoded by Aeromonas_bestiarum_S9_bc9__testmultiplegenomes.RAST.CDS.3085.
- H2O + N2-Acetyl-L-ornithine ⇌ Acetate + Ornithine in the cytosol. N2 Acetyl L ornithine amidohydrolase (EC 3.5.1.14, 3.5.1.16), encoded by Aeromonas_bestiarum_S9_bc9__testmultiplegenomes.RAST.CDS.3085.
- H+ + Ornithine → CO2 + Putrescine in the cytosol. L ornithine carboxy lyase putrescine forming (EC 4.1.1.17), encoded by Aeromonas_bestiarum_S9_bc9__testmultiplegenomes.RAST.CDS.2344.
- Carbamoyl phosphate + Ornithine → H+ + Phosphate + L-Citrulline in the cytosol. Carbamoyl phosphate L ornithine carbamoyltransferase (EC 2.1.3.3), encoded by Aeromonas_bestiarum_S9_bc9__testmultiplegenomes.RAST.CDS.3082 or Aeromonas_bestiarum_S9_bc9__testmultiplegenomes.RAST.CDS.3864.
- H+ + L-Arginine → CO2 + Agmatine in the cytosol. L arginine carboxy lyase agmatine forming (EC 4.1.1.19), encoded by Aeromonas_bestiarum_S9_bc9__testmultiplegenomes.RAST.CDS.1931.
- Succinyl-CoA + L-Arginine → H+ + CoA + N2-Succinyl-L-arginine in the cytosol. succinyl CoA L arginine N2 succinyltransferase (EC 2.3.1.109), encoded by Aeromonas_bestiarum_S9_bc9__testmultiplegenomes.RAST.CDS.301.
- 2 H2O + 2 H+ + N2-Succinyl-L-arginine → CO2 + 2 Ammonium + N2-Succinyl-L-ornithine in the cytosol. N2 succinyl L arginine iminohydrolase decarboxylating (EC 2.6.1.69, 3.5.3.23), encoded by Aeromonas_bestiarum_S9_bc9__testmultiplegenomes.RAST.CDS.376.
- 2-Oxoglutarate + N2-Succinyl-L-ornithine ⇌ L-Glutamate + N2-Succinyl-L-glutamate 5-semialdehyde in the cytosol. N2 succinyl L ornithine 2 oxoglutarate 5 aminotransferase (EC 2.6.1.13, 2.6.1.81), encoded by Aeromonas_bestiarum_S9_bc9__testmultiplegenomes.RAST.CDS.300.
- ATP + L-Glutamate → ADP + L-Glutamate 5-phosphate in the cytosol. ATP L glutamate 5 phosphotransferase (EC 2.7.2.11), encoded by Aeromonas_bestiarum_S9_bc9__testmultiplegenomes.RAST.CDS.59.
- H+ + NADPH + L-Glutamate 5-phosphate → Phosphate + NADP+ + L-Glutamate 5-semialdehyde in the cytosol. L glutamate 5 semialdehyde NADP plus 5 oxidoreductase phosphorylating (EC 1.2.1.41), encoded by Aeromonas_bestiarum_S9_bc9__testmultiplegenomes.RAST.CDS.60.
- H2O + NAD+ + L-Glutamate 5-semialdehyde → 2 H+ + NADH + L-Glutamate in the cytosol. L Glutamate 5 semialdehyde NAD plus oxidoreductase (EC 1.2.1.88, 1.5.1.12), encoded by Aeromonas_bestiarum_S9_bc9__testmultiplegenomes.RAST.CDS.2891.
- L-Glutamate + Acetyl-CoA → H+ + CoA + N-Acetyl-L-glutamate in the cytosol. acetyl CoA L glutamate N acetyltransferase (EC 2.3.1.1), encoded by (Aeromonas_bestiarum_S9_bc9__testmultiplegenomes.RAST.CDS.979 or Aeromonas_bestiarum_S9_bc9__testmultiplegenomes.RAST.CDS.1212) or (Aeromonas_bestiarum_S9_bc9__testmultiplegenomes.RAST.CDS.982 or Aeromonas_bestiarum_S9_bc9__testmultiplegenomes.RAST.CDS.3252 or Aeromonas_bestiarum_S9_bc9__testmultiplegenomes.RAST.CDS.1905 or Aeromonas_bestiarum_S9_bc9__testmultiplegenomes.RAST.CDS.3245 or Aeromonas_bestiarum_S9_bc9__testmultiplegenomes.RAST.CDS.2158 or Aeromonas_bestiarum_S9_bc9__testmultiplegenomes.RAST.CDS.1104 or Aeromonas_bestiarum_S9_bc9__testmultiplegenomes.RAST.CDS.2420 or Aeromonas_bestiarum_S9_bc9__testmultiplegenomes.RAST.CDS.3274 or Aeromonas_bestiarum_S9_bc9__testmultiplegenomes.RAST.CDS.2364 or Aeromonas_bestiarum_S9_bc9__testmultiplegenomes.RAST.CDS.3255 or Aeromonas_bestiarum_S9_bc9__testmultiplegenomes.RAST.CDS.2178) or Aeromonas_bestiarum_S9_bc9__testmultiplegenomes.RAST.CDS.1532.
- ATP + N-Acetyl-L-glutamate ⇌ ADP + N-Acetyl-L-glutamyl 5-phosphate in the cytosol. ATP N acetyl L glutamate 5 phosphotransferase (EC 2.7.2.8), encoded by Aeromonas_bestiarum_S9_bc9__testmultiplegenomes.RAST.CDS.3083.
- H+ + NADPH + N-Acetyl-L-glutamyl 5-phosphate → Phosphate + NADP+ + N-Acetyl-L-glutamate 5-semialdehyde in the cytosol. N acetyl L glutamate 5 semialdehyde NADP plus 5 oxidoreductase phosphrylating (EC 1.2.1.38), encoded by Aeromonas_bestiarum_S9_bc9__testmultiplegenomes.RAST.CDS.3084.
- H2O + N2-Succinyl-L-glutamate ⇌ L-Glutamate + Succinate in the cytosol. N succinyl L glutamate amidohydrolase (EC 3.5.1.96), encoded by Aeromonas_bestiarum_S9_bc9__testmultiplegenomes.RAST.CDS.610.
- L-Glutamate 5-semialdehyde → H2O + H+ + 1-Pyrroline-5-carboxylate in the cytosol. R03314, encoded by unknown gene.
- NAD+ + L-Proline ⇌ 2 H+ + NADH + 1-Pyrroline-5-carboxylate in the cytosol. L Proline NAD plus 5 oxidoreductase (EC 1.5.1.2), encoded by Aeromonas_bestiarum_S9_bc9__testmultiplegenomes.RAST.CDS.4325.
- NADP+ + L-Proline ⇌ 2 H+ + NADPH + 1-Pyrroline-5-carboxylate in the cytosol. L Proline NADP plus 5 oxidoreductase (EC 1.5.1.2), encoded by Aeromonas_bestiarum_S9_bc9__testmultiplegenomes.RAST.CDS.4325.
- FAD + L-Proline ⇌ FADH2 + 1-Pyrroline-5-carboxylate in the cytosol. Proline dehydrogenase (EC 1.5.99.8), encoded by Aeromonas_bestiarum_S9_bc9__testmultiplegenomes.RAST.CDS.2891.
- H2O + NAD+ + N2-Succinyl-L-glutamate 5-semialdehyde → 2 H+ + NADH + N2-Succinyl-L-glutamate in the cytosol. N succinyl L glutamate 5 semialdehyde NAD plus oxidoreductase (EC 1.2.1.-, 1.2.1.71), encoded by Aeromonas_bestiarum_S9_bc9__testmultiplegenomes.RAST.CDS.302.
- H2O + NADP+ + 4-Aminobutanal → 2 H+ + NADPH + 4-Aminobutanoate in the cytosol. 4 Aminobutyraldehyde NAD plus oxidoreductase (EC 1.2.1.3), encoded by Aeromonas_bestiarum_S9_bc9__testmultiplegenomes.RAST.CDS.3462 or Aeromonas_bestiarum_S9_bc9__testmultiplegenomes.RAST.CDS.2372 or Aeromonas_bestiarum_S9_bc9__testmultiplegenomes.RAST.CDS.2042.
- H2O + NAD+ + 4-Aminobutanal → 2 H+ + NADH + 4-Aminobutanoate in the cytosol. 4 aminobutanal NAD plus 1 oxidoreductase (EC 1.2.1.-, 1.2.1.19, 1.2.1.3), encoded by (Aeromonas_bestiarum_S9_bc9__testmultiplegenomes.RAST.CDS.2372 or Aeromonas_bestiarum_S9_bc9__testmultiplegenomes.RAST.CDS.3462 or Aeromonas_bestiarum_S9_bc9__testmultiplegenomes.RAST.CDS.2042) or Aeromonas_bestiarum_S9_bc9__testmultiplegenomes.RAST.CDS.4184.
- H2O + H+ + Creatinine ⇌ Ammonium + methhydntn in the cytosol. Creatinine iminohydrolase (EC 3.5.4.1, 3.5.4.21), encoded by Aeromonas_bestiarum_S9_bc9__testmultiplegenomes.RAST.CDS.3670.

Genes: Aeromonas_bestiarum_S9_bc9__testmultiplegenomes.RAST.CDS.59, Aeromonas_bestiarum_S9_bc9__testmultiplegenomes.RAST.CDS.2891, Aeromonas_bestiarum_S9_bc9__testmultiplegenomes.RAST.CDS.979, Aeromonas_bestiarum_S9_bc9__testmultiplegenomes.RAST.CDS.1212, Aeromonas_bestiarum_S9_bc9__testmultiplegenomes.RAST.CDS.982, Aeromonas_bestiarum_S9_bc9__testmultiplegenomes.RAST.CDS.3252, Aeromonas_bestiarum_S9_bc9__testmultiplegenomes.RAST.CDS.1905, Aeromonas_bestiarum_S9_bc9__testmultiplegenomes.RAST.CDS.3245, Aeromonas_bestiarum_S9_bc9__testmultiplegenomes.RAST.CDS.2158, Aeromonas_bestiarum_S9_bc9__testmultiplegenomes.RAST.CDS.1104, Aeromonas_bestiarum_S9_bc9__testmultiplegenomes.RAST.CDS.2420, Aeromonas_bestiarum_S9_bc9__testmultiplegenomes.RAST.CDS.3274, Aeromonas_bestiarum_S9_bc9__testmultiplegenomes.RAST.CDS.2364, Aeromonas_bestiarum_S9_bc9__testmultiplegenomes.RAST.CDS.3255, Aeromonas_bestiarum_S9_bc9__testmultiplegenomes.RAST.CDS.2178, Aeromonas_bestiarum_S9_bc9__testmultiplegenomes.RAST.CDS.1532, Aeromonas_bestiarum_S9_bc9__testmultiplegenomes.RAST.CDS.610, Aeromonas_bestiarum_S9_bc9__testmultiplegenomes.RAST.CDS.3862, Aeromonas_bestiarum_S9_bc9__testmultiplegenomes.RAST.CDS.1931, Aeromonas_bestiarum_S9_bc9__testmultiplegenomes.RAST.CDS.3085, Aeromonas_bestiarum_S9_bc9__testmultiplegenomes.RAST.CDS.2344, Aeromonas_bestiarum_S9_bc9__testmultiplegenomes.RAST.CDS.301, Aeromonas_bestiarum_S9_bc9__testmultiplegenomes.RAST.CDS.4325, Aeromonas_bestiarum_S9_bc9__testmultiplegenomes.RAST.CDS.3082, Aeromonas_bestiarum_S9_bc9__testmultiplegenomes.RAST.CDS.3864, Aeromonas_bestiarum_S9_bc9__testmultiplegenomes.RAST.CDS.3462, Aeromonas_bestiarum_S9_bc9__testmultiplegenomes.RAST.CDS.2372, Aeromonas_bestiarum_S9_bc9__testmultiplegenomes.RAST.CDS.2042, Aeromonas_bestiarum_S9_bc9__testmultiplegenomes.RAST.CDS.4184, Aeromonas_bestiarum_S9_bc9__testmultiplegenomes.RAST.CDS.3083, Aeromonas_bestiarum_S9_bc9__testmultiplegenomes.RAST.CDS.3670, Aeromonas_bestiarum_S9_bc9__testmultiplegenomes.RAST.CDS.60, Aeromonas_bestiarum_S9_bc9__testmultiplegenomes.RAST.CDS.3084, Aeromonas_bestiarum_S9_bc9__testmultiplegenomes.RAST.CDS.376, Aeromonas_bestiarum_S9_bc9__testmultiplegenomes.RAST.CDS.300, Aeromonas_bestiarum_S9_bc9__testmultiplegenomes.RAST.CDS.302